Organism: Marinococcus halophilus. Proteins placed by automatic annotation (unreviewed entries).

Sub-pathway: D-alanine from L-alanine
Step 1 of 1: alanine racemase (EC 5.1.1.1). Genes: MHA01_03860 (A0A510Y3R7)
  L-alanine = D-alanine [RHEA:20249]

Pathway: D-alanine biosynthesis (amino-acid biosynthesis) in Marinococcus halophilus.
